Organism: Galdieria sulphuraria
Source: MapMan bin assignment (Mercator4 X4, Ensembl Plants 39)

Genes assigned to this bin (3):
- Gasu_00160
- Gasu_22390
- Gasu_20440

MapMan bin: Protein modification > phosphorylation > Aurora kinase
Identifier: 18.8.8
Parent bin: Protein modification > phosphorylation
